Organism: Halorubrum salinarum. Proteins placed by automatic annotation (unreviewed entries).

Sub-pathway: chorismate from D-erythrose 4-phosphate and phosphoenolpyruvate
Step 3 of 7: 3-dehydroquinate dehydratase (EC 4.2.1.10). Genes: aroD (HPS36_03090, A0A7D4D2Z2)
  3-dehydroquinate = 3-dehydroshikimate + H2O [RHEA:21096]
Step 4 of 7: shikimate dehydrogenase (NADP(+)) (EC 1.1.1.25). Genes: aroE (HPS36_03325, A0A7D3YL50)
  shikimate + NADP(+) = 3-dehydroshikimate + NADPH + H(+) [RHEA:17737]
Step 5 of 7: shikimate kinase (EC 2.7.1.71). Genes: aroK (HPS36_10260, A0A7D4BTD7)
  shikimate + ATP = 3-phosphoshikimate + ADP + H(+) [RHEA:13121]
Step 6 of 7: 3-phosphoshikimate 1-carboxyvinyltransferase (EC 2.5.1.19). Genes: aroA (HPS36_02735, A0A7D4BVI4)
  3-phosphoshikimate + phosphoenolpyruvate = 5-O-(1-carboxyvinyl)-3-phosphoshikimate + phosphate [RHEA:21256]
Step 7 of 7: chorismate synthase (EC 4.2.3.5). Genes: aroC (HPS36_00060, A0A7D3XYI8)
  5-O-(1-carboxyvinyl)-3-phosphoshikimate = chorismate + phosphate [RHEA:21020]

Pathway: chorismate biosynthesis (metabolic intermediate biosynthesis) in Halorubrum salinarum.
